Organism: Coemansia reversa NRRL 1564. Proteins placed by automatic annotation (unreviewed entries).

Other members. Genes: COEREDRAFT_7036 (A0A2G5BFR7)

Pathway: protein lipoylation via exogenous pathway (protein modification) in Coemansia reversa NRRL 1564.
